A KEGG organism pathway
Organism: Klebsiella grimontii (Prokaryotes > Bacteria > Enterobacteria > Klebsiella)
The steps and any description are KEGG's general ones. This genome's genes are matched to them by orthology.

## Reaction sequence 1
(1) L-Methionine => S-Adenosyl-L-methionine. Orthophosphate + Diphosphate + S-Adenosyl-L-methionine <=> ATP + L-Methionine + H2O (R00177, EC 2.5.1.6). Catalysed by S-adenosylmethionine synthetase: metK (JJJ10_04525).
(2) S-Adenosyl-L-methionine => S-Adenosyl-L-homocysteine. S-Adenosyl-L-methionine + DNA cytosine <=> S-Adenosyl-L-homocysteine + 5-Methylcytosine in DNA (R04858, EC 2.1.1.37). Catalysed by DNA (cytosine-5)-methyltransferase 1: JJJ10_04360, JJJ10_06720, JJJ10_10585, JJJ10_28655.
(3) S-Adenosyl-L-homocysteine => L-Homocysteine. S-Adenosyl-L-homocysteine + H2O <=> Adenosine + L-Homocysteine (R00192, EC 3.13.2.1). Catalysed by adenosylhomocysteinase: JJJ10_09585.
(4) L-Serine + L-Homocysteine => L-Cystathionine. L-Serine + L-Homocysteine <=> L-Cystathionine + H2O (R01290, EC 4.2.1.22). Catalysed by cystathionine beta-synthase: JJJ10_03760.

## Reaction sequence 2
(1) Choline => Betaine aldehyde. Choline + Acceptor <=> Betaine aldehyde + Reduced acceptor (R01025, EC 1.1.99.1). Catalysed by choline dehydrogenase: betA (JJJ10_20415).
(2) Betaine aldehyde => Betaine. Betaine aldehyde + NAD+ + H2O <=> Betaine + NADH + 2 H+ (R02565, EC 1.2.1.8). Catalysed by betaine-aldehyde dehydrogenase: betB (JJJ10_20410). Alternatively: Betaine aldehyde + NADP+ + H2O <=> Betaine + NADPH + 2 H+ (R02566, EC 1.2.1.8). Catalysed by betaine-aldehyde dehydrogenase: betB.

## Reaction sequence 3 (genes listed for only part of it)
(1) Tetrahydrofolate <=> 5,10-Methylenetetrahydrofolate. 5,10-Methylenetetrahydrofolate + Glycine + H2O <=> Tetrahydrofolate + L-Serine (R00945, EC 2.1.2.1). Catalysed by glycine hydroxymethyltransferase: JJJ10_07125.
(2) 5,10-Methylenetetrahydrofolate <=> 5,10-Methenyltetrahydrofolate. 5,10-Methylenetetrahydrofolate + NADP+ <=> 5,10-Methenyltetrahydrofolate + NADPH (R01220, EC 1.5.1.5). Catalysed by methylenetetrahydrofolate dehydrogenase (NADP+) / methenyltetrahydrofolate cyclohydrolase: folD (JJJ10_20895).
(3) 5,10-Methenyltetrahydrofolate <=> 10-Formyltetrahydrofolate. 5,10-Methenyltetrahydrofolate + H2O <=> 10-Formyltetrahydrofolate + H+ (R01655, EC 3.5.4.9). Catalysed by methylenetetrahydrofolate dehydrogenase (NADP+) / methenyltetrahydrofolate cyclohydrolase: folD.
(4) 10-Formyltetrahydrofolate <=> Tetrahydrofolate. Reaction R00943. No gene is listed for this step.

## Further reactions
L-Cystathionine => L-Cysteine. L-Cystathionine + H2O <=> L-Cysteine + Ammonia + 2-Oxobutanoate (R01001, EC 4.4.1.1). Catalysed by cystathionine gamma-lyase: JJJ10_03755, JJJ10_12315.
5-Methyltetrahydrofolate <=> Tetrahydrofolate. 5-Methyltetrahydrofolate + L-Homocysteine <=> Tetrahydrofolate + L-Methionine (R00946, EC 2.1.1.13). Catalysed by 5-methyltetrahydrofolate--homocysteine methyltransferase: metH (JJJ10_26165).
Tetrahydrofolate <=> 5,10-Methylenetetrahydrofolate. [Protein]-S8-aminomethyldihydrolipoyllysine + Tetrahydrofolate <=> Dihydrolipoylprotein + 5,10-Methylenetetrahydrofolate + Ammonia (R04125, EC 2.1.2.10). Catalysed by glycine cleavage system T protein (aminomethyltransferase): gcvT (JJJ10_04690).
5,10-Methylenetetrahydrofolate <=> Dihydrofolate. dUMP + 5,10-Methylenetetrahydrofolate <=> Dihydrofolate + dTMP (R02101, EC 2.1.1.45). Catalysed by thymidylate synthase: thyA (JJJ10_05335).
Dihydrofolate <=> Tetrahydrofolate. Tetrahydrofolate + NAD+ <=> Dihydrofolate + NADH + H+ (R00936, EC 1.5.1.3). Catalysed by dihydrofolate reductase: folA (JJJ10_23580); dihydromonapterin reductase / dihydrofolate reductase: folM (JJJ10_12820); dihydrofolate reductase (trimethoprim resistance protein): JJJ10_29405.
Dihydrofolate <=> Tetrahydrofolate. Tetrahydrofolate + NADP+ <=> Dihydrofolate + NADPH + H+ (R00939, EC 1.5.1.3). Catalysed by dihydrofolate reductase: folA; dihydromonapterin reductase / dihydrofolate reductase: folM; dihydrofolate reductase (trimethoprim resistance protein): JJJ10_29405.
5,10-Methylenetetrahydrofolate => 5-Methyltetrahydrofolate. 5-Methyltetrahydrofolate + NAD+ <=> 5,10-Methylenetetrahydrofolate + NADH + H+ (R07168, EC 1.5.1.54). Catalysed by methylenetetrahydrofolate reductase (NADH): metF (JJJ10_27010).
5,10-Methenyltetrahydrofolate => Folinic acid. Folinic acid <=> 5,10-Methenyltetrahydrofolate + H2O (R02300, EC 2.1.2.10). Catalysed by glycine cleavage system T protein (aminomethyltransferase): gcvT.
Folinic acid => 5,10-Methenyltetrahydrofolate. ATP + Folinic acid + H+ <=> ADP + Orthophosphate + 5,10-Methenyltetrahydrofolate (R02301, EC 6.3.3.2). Catalysed by 5-formyltetrahydrofolate cyclo-ligase: JJJ10_04655.
5,10-Methenyltetrahydrofolate => Tetrahydrofolate. 5'-Phosphoribosylglycinamide + 5,10-Methenyltetrahydrofolate + H2O <=> 5'-Phosphoribosyl-N-formylglycinamide + Tetrahydrofolate (R04326, EC 2.1.2.2). Catalysed by phosphoribosylglycinamide formyltransferase 1: purN (JJJ10_07380).
10-Formyltetrahydrofolate => Tetrahydrofolate. 10-Formyltetrahydrofolate + H2O <=> Formate + Tetrahydrofolate (R00944, EC 3.5.1.10). Catalysed by formyltetrahydrofolate deformylase: purU (JJJ10_11705).
10-Formyltetrahydrofolate <=> Tetrahydrofolate. 10-Formyltetrahydrofolate + 5'-Phosphoribosylglycinamide <=> Tetrahydrofolate + 5'-Phosphoribosyl-N-formylglycinamide (R04325, EC 2.1.2.2). Catalysed by phosphoribosylglycinamide formyltransferase 1: purN.
10-Formyltetrahydrofolate <=> Tetrahydrofolate. 10-Formyltetrahydrofolate + 1-(5'-Phosphoribosyl)-5-amino-4-imidazolecarboxamide <=> Tetrahydrofolate + 1-(5'-Phosphoribosyl)-5-formamido-4-imidazolecarboxamide (R04560, EC 2.1.2.3). Catalysed by phosphoribosylaminoimidazolecarboxamide formyltransferase / IMP cyclohydrolase: purH (JJJ10_26225).
L-Homocysteine => L-Methionine. S-Methyl-L-methionine + L-Homocysteine <=> 2 L-Methionine (R11063, EC 2.1.1.10). Catalysed by homocysteine S-methyltransferase: mmuM (JJJ10_21970).
Folate => Tetrahydrofolate. Tetrahydrofolate + 2 NAD+ <=> Folate + 2 NADH + 2 H+ (R00937, EC 1.5.1.3). Catalysed by dihydrofolate reductase: folA; dihydrofolate reductase (trimethoprim resistance protein): JJJ10_29405.
Folate => Tetrahydrofolate. Tetrahydrofolate + 2 NADP+ <=> Folate + 2 NADPH + 2 H+ (R00940, EC 1.5.1.3). Catalysed by dihydrofolate reductase: folA; dihydrofolate reductase (trimethoprim resistance protein): JJJ10_29405.
Folate <=> Dihydrofolate. Dihydrofolate + NAD+ <=> Folate + NADH + H+ (R02235, EC 1.5.1.3). Catalysed by dihydrofolate reductase: folA; dihydrofolate reductase (trimethoprim resistance protein): JJJ10_29405.
Folate <=> Dihydrofolate. Dihydrofolate + NADP+ <=> Folate + NADPH + H+ (R02236, EC 1.5.1.3). Catalysed by dihydrofolate reductase: folA; dihydrofolate reductase (trimethoprim resistance protein): JJJ10_29405.

## Other genes on the map
gcvP (JJJ10_04700): aminomethyl-transferring glycine dehydrogenase [K00281; EC 1.4.4.2]
lpdA (JJJ10_14225): dihydrolipoyl dehydrogenase [K00382; EC 1.8.1.4]
lpdA (JJJ10_23195): dihydrolipoyl dehydrogenase [K00382; EC 1.8.1.4]
gcvH (JJJ10_04695): glycine cleavage system protein GcvH [K02437]

## Compounds on the reference map, across all species
Tetrahydrofolate; 5,10-Methylenetetrahydrofolate; 10-Formyltetrahydrofolate; Dihydrofolate; 5-Methyltetrahydrofolate; 5,10-Methenyltetrahydrofolate; Folate; 5-Formiminotetrahydrofolate; Folinic acid

Name of this pathway: One carbon pool by folate - Klebsiella grimontii
KEGG pathway kgr00670
Class: Metabolism > Metabolism of cofactors and vitamins

## Modules complete in this genome
Tetrahydrofolate biosynthesis, GTP => THF (M00126)
Methionine degradation (M00035)
Cysteine biosynthesis, homocysteine + serine => cysteine (M00338)
Betaine biosynthesis, choline => betaine (M00555)
Glycine cleavage system (M00621)

## Related pathways
Folate biosynthesis
